# Two-component system - Cystobacter fuscus
KEGG pathway cfus02020
Organism: Cystobacter fuscus (Prokaryotes > Bacteria > Myxococcota > Cystobacter)
Genes are placed on KEGG's reference pathway by orthology. The organism may not use every step.
Class: Environmental Information Processing > Signal transduction

Two-component signal transduction systems enable bacteria to sense, respond, and adapt to changes in their environment or in their intracellular state. Each two-component system consists of a sensor protein-histidine kinase (HK) and a response regulator (RR). In the prototypical two-component pathway, the sensor HK phosphorylates its own conserved His residue in response to a signal(s) in the environment. Subsequently, the phosphoryl group of HK is transferred onto a specific Asp residue on the RR. The activated RR can then effect changes in cellular physiology, often by regulating gene expression. Two-component pathways thus often enable cells to sense and respond to stimuli by inducing changes in transcription.

[Interactions and regulation (reference wiring, genes placed by orthology)]
- Orthophosphate is linked to CYFUS_003462 [phoR]/CYFUS_009141 [phoR] (relation type not given).
- CYFUS_003462 [phoR]/CYFUS_009141 [phoR] activates CYFUS_000770 [phoB]/CYFUS_003460 [phoB]/CYFUS_003463 [phoB] and CYFUS_004858 [phoB1] by phosphorylation.
- CYFUS_004858 [phoB1] induces expression of CYFUS_000155 [phoD].
- Copper is linked to CYFUS_007400 [cusS] (relation type not given).
- CYFUS_007400 [cusS] activates CYFUS_007399 [cusR] by phosphorylation.
- Potassium cation activates CYFUS_000274 [kdpD].
- CYFUS_009752 [tctE] activates CYFUS_009751 [tctD] by phosphorylation.
- CYFUS_009751 [tctD] induces expression of CYFUS_003035 [tctA].
- CYFUS_004780 [glnD] activates CYFUS_001384 [glnB].
- Zinc cation/Lead is linked to CYFUS_000231 [zraS] group (CYFUS_000231 [zraS], CYFUS_003735 [zraS], CYFUS_003737 [zraS], CYFUS_004031 [zraS], CYFUS_006937 [zraS]) (relation type not given).
- CYFUS_000231 [zraS] group activates CYFUS_001789 [zraR] group (CYFUS_001789 [zraR], CYFUS_002536 [zraR], CYFUS_002799 [zraR], CYFUS_003936 [zraR], CYFUS_008200 [zraR]) by phosphorylation.
- CYFUS_001884 [glnG] group (CYFUS_001884 [glnG], CYFUS_001891 [glnG], CYFUS_002635 [glnG], CYFUS_009203 [glnG]) induces expression of CYFUS_007850 [glnA]/CYFUS_009668 [glnA].
- CYFUS_004929 [ntrX] induces expression of CYFUS_005372 [nifA]/CYFUS_009669 [nifA].
- CYFUS_001490 [atoC] group (CYFUS_001490 [atoC], CYFUS_001614 [atoC], CYFUS_003628 [atoC], CYFUS_006938 [atoC], CYFUS_007255 [atoC]) induces expression of CYFUS_000938 [atoE] and CYFUS_005057 [ACAT]/CYFUS_009317 [ACAT].
- CYFUS_008042 [pilS] activates the complex of CYFUS_008041 [pilR] + CYFUS_001409 [rpoN] by phosphorylation.
- The complex of CYFUS_008041 [pilR] + CYFUS_001409 [rpoN] induces expression of CYFUS_001316 [pilA] group (CYFUS_001316 [pilA], CYFUS_001909 [pilA], CYFUS_007511 [pilA], CYFUS_008037 [pilA]).
- CYFUS_000275 [kinB] activates CYFUS_000279 [algB] by phosphorylation.
- The complex of CYFUS_000428 [cheA] group (CYFUS_000428 [cheA], CYFUS_000564 [cheA], CYFUS_001847 [cheA], CYFUS_003033 [cheA], CYFUS_003488 [cheA], CYFUS_003851 [cheA], CYFUS_004426 [cheA], CYFUS_007008 [cheA], CYFUS_007493 [cheA], CYFUS_008448 [cheA], CYFUS_009266 [cheA], CYFUS_009530 [cheA]) + CYFUS_001846 [mcp] group (CYFUS_001846 [mcp], CYFUS_003262 [mcp], CYFUS_004427 [mcp], CYFUS_004428 [mcp], CYFUS_004982 [mcp], CYFUS_006497 [mcp], CYFUS_007654 [mcp], CYFUS_008937 [mcp], CYFUS_009269 [mcp], CYFUS_009529 [mcp]) + CYFUS_000425 [cheW] group (CYFUS_000425 [cheW], CYFUS_000426 [cheW], CYFUS_001845 [cheW], CYFUS_003028 [cheW], CYFUS_003032 [cheW], CYFUS_003489 [cheW], CYFUS_003490 [cheW], CYFUS_003848 [cheW], CYFUS_004429 [cheW], CYFUS_006496 [cheW], CYFUS_007012 [cheW], CYFUS_007494 [cheW], CYFUS_007496 [cheW], CYFUS_009268 [cheW], CYFUS_009527 [cheW], CYFUS_009528 [cheW]) activates CYFUS_003487 [cheY] group (CYFUS_003487 [cheY], CYFUS_003509 [cheY], CYFUS_008435 [cheY], CYFUS_008452 [cheY], CYFUS_009267 [cheY]) and CYFUS_000429 [cheB] group (CYFUS_000429 [cheB], CYFUS_000562 [cheB], CYFUS_002386 [cheB], CYFUS_003493 [cheB], CYFUS_003852 [cheB], CYFUS_007007 [cheB], CYFUS_007492 [cheB], CYFUS_008447 [cheB], CYFUS_009531 [cheB]) by phosphorylation.
- CYFUS_000429 [cheB] group inhibits CYFUS_001846 [mcp] group by demethylation.
- CYFUS_000485 [cheR] group (CYFUS_000485 [cheR], CYFUS_001844 [cheR], CYFUS_003029 [cheR], CYFUS_003492 [cheR], CYFUS_003853 [cheR], CYFUS_004430 [cheR], CYFUS_007006 [cheR], CYFUS_007414 [cheR], CYFUS_007495 [cheR], CYFUS_008450 [cheR]) activates CYFUS_001846 [mcp] group by methylation.
- CYFUS_001343 [cph1]/CYFUS_002204 [cph1] activates CYFUS_001344 [rcp1] by phosphorylation.
- CYFUS_001355 [pleD] is linked to 3',5'-Cyclic diGMP (relation type not given).
- Oxygen is linked to CYFUS_002016 [fixL]/CYFUS_002383 [fixL] (relation type not given).
- CYFUS_009301 [regB] activates CYFUS_009300 [regA] by phosphorylation.
- CYFUS_009300 [regA] induces expression of CYFUS_005206 [CYC], CYFUS_005372 [nifA]/CYFUS_009669 [nifA], CYFUS_002339 [cydA] and CYFUS_002340 [cydB].
- 3-Hydroxy-palmitic acid methyl ester is linked to CYFUS_000790 [phcS]/CYFUS_005423 [phcS]/CYFUS_006324 [phcS] (relation type not given).

[Genes]
- CYFUS_003462: phosphate regulon sensor protein PhoR [K07636; EC 2.7.13.3]
- CYFUS_009141: two-component sensor histidine kinase [K07636; EC 2.7.13.3]
- CYFUS_000770: two-component system response regulator [K07657]
- CYFUS_003460: DNA-binding response regulator [K07657]
- CYFUS_003463: DNA-binding response regulator [K07657]
- CYFUS_004858: DNA-binding response regulator [K07658]
- CYFUS_000155: alkaline phosphatase [K01113; EC 3.1.3.1]
- CYFUS_002746: phosphate-binding protein [K02040]
- CYFUS_003459: phosphate ABC transporter substrate-binding protein [K02040]
- CYFUS_005353: hypothetical protein [K02040]
- CYFUS_002490: Peptidase S1C, HrtA/DegP2/Q/S [K04771; EC 3.4.21.107]
- CYFUS_002517: peptidase S1 [K04771; EC 3.4.21.107]
- CYFUS_003701: serine protease [K04771; EC 3.4.21.107]
- CYFUS_003933: protease [K04771; EC 3.4.21.107]
- CYFUS_004833: protease HtrA [K04771; EC 3.4.21.107]
- CYFUS_006457: protease HtrA [K04771; EC 3.4.21.107]
- CYFUS_007714: HtrA protease/chaperone protein [K04771; EC 3.4.21.107]
- CYFUS_007400: two-component sensor histidine kinase [K07644; EC 2.7.13.3]
- CYFUS_007399: DNA-binding response regulator [K07665]
- CYFUS_002703: RNA polymerase sigma factor for flagellar operon [K02405]
- CYFUS_009066: MotA/TolQ/ExbB proton channel [K02556]
- CYFUS_000274: histidine kinase [K07646; EC 2.7.13.3]
- CYFUS_000271: potassium-transporting ATPase A chain [K01546]
- CYFUS_000272: potassium-transporting ATPase B chain [K01547; EC 7.2.2.6]
- CYFUS_000273: potassium-transporting ATPase C chain [K01548]
- CYFUS_009752: hypothetical protein [K07649; EC 2.7.13.3]
- CYFUS_009751: DNA-binding response regulator [K07774]
- CYFUS_003035: hypothetical protein [K07793]
- CYFUS_000860: Heme A synthase cytochrome oxidase biogenesis protein Cox15-CtaA [K02259; EC 1.17.99.9]
- CYFUS_001230: two-component sensor histidine kinase [K07653; EC 2.7.13.3]
- CYFUS_000446: two-component sensor histidine kinase [K07654; EC 2.7.13.3]
- CYFUS_009477: two-component sensor histidine kinase [K07654; EC 2.7.13.3]
- CYFUS_000001: chromosomal replication initiator protein DnaA [K02313]
- CYFUS_009767: hypothetical protein [K14205; EC 2.3.2.3]
- CYFUS_008802: hypothetical protein [K08641; EC 3.4.13.22]
- CYFUS_002182: Lanthionine biosynthesis protein LanB [K20483; EC 3.13.2.4]
- CYFUS_005054: lanthionine biosynthesis protein [K20483; EC 3.13.2.4]
- CYFUS_005356: Lanthionine biosynthesis protein LanB [K20483; EC 3.13.2.4]
- CYFUS_002183: Lanthionine biosynthesis cyclase LanC [K20484; EC 3.13.2.4]
- CYFUS_005357: hypothetical protein [K20484; EC 3.13.2.4]
- CYFUS_001894: hypothetical protein [K08082; EC 2.7.13.3]
- CYFUS_002406: histidine kinase internal region [K08082; EC 2.7.13.3]
- CYFUS_009412: sodium ABC transporter ATPase [K09697; EC 7.2.2.4]
- CYFUS_009411: sodium ABC transporter permease [K09696]
- CYFUS_000943: DNA-binding response regulator [K07684]
- CYFUS_006056: hypothetical protein [K02651]
- CYFUS_006936: hypothetical protein [K02651]
- CYFUS_006050: heat-shock protein 22.5 (Hsp22.5) [K02279]
- CYFUS_006271: type II/IV secretion system secretin RcpA/CpaC, associated with Flp pilus assembly [K02280]
- CYFUS_000970: type II/IV secretion system ATP hydrolase TadA/VirB11/CpaF, TadA subfamily [K02283; EC 7.4.2.8]
- CYFUS_006049: Flp pilus assembly protein TadB [K12510]
- CYFUS_006048: type II/IV secretion system protein TadC, associated with Flp pilus assembly [K12511]
- CYFUS_004780: [protein-PII] uridylyltransferase [K00990; EC 2.7.7.59]
- CYFUS_001384: nitrogen regulatory protein P-II [K04751]
- CYFUS_001884: AAA family ATPase [K07712]
- CYFUS_001891: ATPase AAA [K07712]
- CYFUS_002635: ATPase AAA [K07712]
- CYFUS_009203: NorR family transcriptional regulator [K07712]
- CYFUS_007850: glutamine synthetase [K01915; EC 6.3.1.2]
- CYFUS_009668: glutamine synthetase type II, eukaryotic [K01915; EC 6.3.1.2]
- CYFUS_004929: sigma-54-dependent Fis family transcriptional regulator [K13599]
- CYFUS_005372: sigma-54-dependent Fis family transcriptional regulator [K02584]
- CYFUS_009669: nitrogenase (molybdenum-iron)-specific transcriptional regulator NifA [K02584]
- CYFUS_000231: Sensor protein of zinc sigma-54-dependent two-component system [K07709; EC 2.7.13.3]
- CYFUS_003735: sensor histidine kinase [K07709; EC 2.7.13.3]
- CYFUS_003737: hybrid sensor histidine kinase/response regulator [K07709; EC 2.7.13.3]
- CYFUS_004031: sensor histidine kinase [K07709; EC 2.7.13.3]
- CYFUS_006937: two-component sensor histidine kinase [K07709; EC 2.7.13.3]
- CYFUS_001789: sigma-54-dependent Fis family transcriptional regulator [K07713]
- CYFUS_002536: sigma-54-dependent Fis family transcriptional regulator [K07713]
- CYFUS_002799: sigma-54-dependent Fis family transcriptional regulator [K07713]
- CYFUS_003936: sigma-54-dependent Fis family transcriptional regulator [K07713]
- CYFUS_008200: sigma-54-dependent Fis family transcriptional regulator [K07713]
- CYFUS_001490: sigma-54-dependent Fis family transcriptional regulator [K07714]
- CYFUS_001614: sigma-54-dependent Fis family transcriptional regulator [K07714]
- CYFUS_003628: Fis family transcriptional regulator [K07714]
- CYFUS_006938: sigma-54-dependent Fis family transcriptional regulator [K07714]
- CYFUS_007255: sigma-54-dependent Fis family transcriptional regulator [K07714]
- CYFUS_000938: Short chain fatty acids transporter [K02106]
- CYFUS_005057: acetyl-CoA acetyltransferase [K00626; EC 2.3.1.9]
- CYFUS_009317: 3-ketoacyl-CoA thiolase [K00626; EC 2.3.1.9]
- CYFUS_009455: C4-dicarboxylate transporter [K11103]
- CYFUS_008042: PAS domain-containing sensor histidine kinase [K02668; EC 2.7.13.3]
- CYFUS_008041: sigma-54-dependent Fis family transcriptional regulator [K02667]
- CYFUS_001409: RNA polymerase sigma-54 factor [K03092]
- CYFUS_001316: type IV pilus subunit [K02650]
- CYFUS_001909: type IV pilus subunit [K02650]
- CYFUS_007511: type IV pilus biogenesis protein PilE [K02650]
- CYFUS_008037: type IV pilus subunit [K02650]
- CYFUS_000275: two-component sensor histidine kinase [K11383; EC 2.7.13.3]
- CYFUS_000279: sigma-54-dependent Fis family transcriptional regulator [K11384]
- CYFUS_009674: sigma-54-dependent Fis family transcriptional regulator [K19641]
- CYFUS_000485: chemotaxis protein CheR [K00575; EC 2.1.1.80]
- CYFUS_001844: chemotaxis protein CheR [K00575; EC 2.1.1.80]
- CYFUS_003029: chemotaxis protein CheR [K00575; EC 2.1.1.80]
- CYFUS_003492: chemotaxis protein CheR [K00575; EC 2.1.1.80]
- CYFUS_003853: methyltransferase [K00575; EC 2.1.1.80]
- CYFUS_004430: chemotaxis protein CheR [K00575; EC 2.1.1.80]
- CYFUS_007006: chemotaxis protein CheR [K00575; EC 2.1.1.80]
- CYFUS_007414: Chemotaxis protein methyltransferase CheR [K00575; EC 2.1.1.80]
- CYFUS_007495: chemotaxis protein CheR [K00575; EC 2.1.1.80]
- CYFUS_008450: SAM-dependent methyltransferase [K00575; EC 2.1.1.80]
- CYFUS_001846: methyl-accepting chemotaxis protein I [K03406]
- CYFUS_003262: hypothetical protein [K03406]
- CYFUS_004427: methyl-accepting chemotaxis protein I [K03406]
- CYFUS_004428: chemotaxis protein [K03406]
- CYFUS_004982: type IV pilus biogenesis protein PilJ [K03406]
- CYFUS_006497: hypothetical protein [K03406]
- CYFUS_007654: Methyl-accepting chemotaxis protein I (serine chemoreceptor protein) [K03406]
- CYFUS_008937: hypothetical protein [K03406]
- CYFUS_009269: methyl-accepting chemotaxis protein [K03406]
- CYFUS_009529: type IV pilus biogenesis protein PilJ [K03406]
- CYFUS_000425: hypothetical protein [K03408]
- CYFUS_000426: hypothetical protein [K03408]
- CYFUS_001845: Positive regulator of CheA protein activity (CheW) [K03408]
- CYFUS_003028: Positive regulator of CheA protein activity (CheW) [K03408]
- CYFUS_003032: Positive regulator of CheA protein activity (CheW) [K03408]
- CYFUS_003489: chemotaxis protein CheW [K03408]
- CYFUS_003490: Positive regulator of CheA protein activity (CheW) [K03408]
- CYFUS_003848: Positive regulator of CheA protein activity (CheW) [K03408]
- CYFUS_004429: chemotaxis protein CheW [K03408]
- CYFUS_006496: Positive regulator of CheA protein activity (CheW) [K03408]
- CYFUS_007012: chemotaxis coupling protein CheW [K03408]
- CYFUS_007494: hypothetical protein [K03408]
- CYFUS_007496: chemotaxis protein CheW [K03408]
- CYFUS_009268: Positive regulator of CheA protein activity (CheW) [K03408]
- CYFUS_009527: Positive regulator of CheA protein activity (CheW) [K03408]
- CYFUS_009528: chemotaxis protein CheW [K03408]
- CYFUS_000428: signal transduction histidine kinase [K03407; EC 2.7.13.3]
- CYFUS_000564: chemotaxis protein CheA [K03407; EC 2.7.13.3]
- CYFUS_001847: chemotaxis protein CheA [K03407; EC 2.7.13.3]
- CYFUS_003033: signal transduction histidine kinase [K03407; EC 2.7.13.3]
- CYFUS_003488: chemotaxis protein CheA [K03407; EC 2.7.13.3]
- CYFUS_003851: signal transduction histidine kinase [K03407; EC 2.7.13.3]
- CYFUS_004426: chemotaxis protein CheA [K03407; EC 2.7.13.3]
- CYFUS_007008: hybrid sensor histidine kinase/response regulator [K03407; EC 2.7.13.3]
- CYFUS_007493: hybrid sensor histidine kinase/response regulator [K03407; EC 2.7.13.3]
- CYFUS_008448: hybrid sensor histidine kinase/response regulator [K03407; EC 2.7.13.3]
- CYFUS_009266: chemotaxis protein CheA [K03407; EC 2.7.13.3]
- CYFUS_009530: hybrid sensor histidine kinase/response regulator [K03407; EC 2.7.13.3]
- CYFUS_003487: two-component system response regulator [K03413]
- CYFUS_003509: two-component system response regulator [K03413]
- CYFUS_008435: two-component system response regulator [K03413]
- CYFUS_008452: two-component system response regulator [K03413]
- CYFUS_009267: chemotaxis protein CheY [K03413]
- CYFUS_000429: chemotaxis response regulator protein-glutamate methylesterase [K03412; EC 3.1.1.61, 3.5.1.44]
- CYFUS_000562: chemotaxis response regulator protein-glutamate methylesterase [K03412; EC 3.1.1.61, 3.5.1.44]
- CYFUS_002386: CheB methylesterase [K03412; EC 3.1.1.61, 3.5.1.44]
- CYFUS_003493: chemotaxis response regulator protein-glutamate methylesterase [K03412; EC 3.1.1.61, 3.5.1.44]
- CYFUS_003852: transcriptional regulator [K03412; EC 3.1.1.61, 3.5.1.44]
- CYFUS_007007: chemotaxis response regulator protein-glutamate methylesterase [K03412; EC 3.1.1.61, 3.5.1.44]
- CYFUS_007492: chemotaxis response regulator protein-glutamate methylesterase [K03412; EC 3.1.1.61, 3.5.1.44]
- CYFUS_008447: chemotaxis response regulator protein-glutamate methylesterase [K03412; EC 3.1.1.61, 3.5.1.44]
- CYFUS_009531: chemotaxis response regulator protein-glutamate methylesterase [K03412; EC 3.1.1.61, 3.5.1.44]
- CYFUS_003031: two-component system response regulator [K02657]
- CYFUS_001343: histidine kinase [K11354; EC 2.7.13.3]
- CYFUS_002204: Phytochrome, two-component sensor histidine kinase [K11354; EC 2.7.13.3]
- CYFUS_001344: chemotaxis protein CheY [K11355]
- CYFUS_001355: diguanylate cyclase response regulator [K02488; EC 2.7.7.65]
- CYFUS_000403: chemotaxis protein CheY [K11443]
- CYFUS_002279: transcriptional regulator [K11443]
- CYFUS_002016: hypothetical protein [K14986; EC 2.7.13.3]
- CYFUS_002383: nitrogen regulation protein NtrB [K14986; EC 2.7.13.3]
- CYFUS_002427: hypothetical protein [K10914]
- CYFUS_002479: cAMP-binding protein [K10914]
- CYFUS_003231: cAMP-binding protein [K10914]
- CYFUS_003439: Crp/Fnr family transcriptional regulator [K10914]
- CYFUS_005067: cAMP-binding protein [K10914]
- CYFUS_006939: cAMP-binding protein [K10914]
- CYFUS_009338: Crp/Fnr family transcriptional regulator [K10914]
- CYFUS_009583: cAMP-binding protein [K10914]
- CYFUS_009301: sensor histidine kinase [K15011; EC 2.7.13.3]
- CYFUS_009300: two-component system response regulator [K15012]
- CYFUS_005206: hypothetical protein [K08738]
- CYFUS_002339: cytochrome BD ubiquinol oxidase subunit I [K00425; EC 7.1.1.7]
- CYFUS_002340: cytochrome bd ubiquinol oxidase subunit II [K00426; EC 7.1.1.7]
- CYFUS_000931: hypothetical protein [K12340]
- CYFUS_001108: efflux transporter HAE1 family, outer membrane efflux protein [K12340]
- CYFUS_003794: outer membrane efflux protein [K12340]
- CYFUS_004140: heavy metal RND efflux outer membrane protein, CzcC family [K12340]
- CYFUS_004734: transporter [K12340]
- CYFUS_005142: outer membrane protein [K12340]
- CYFUS_005632: Heavy metal RND efflux outer membrane protein, CzcC family [K12340]
- CYFUS_008770: hypothetical protein [K12340]
- CYFUS_008773: hypothetical protein [K19620]
- CYFUS_000790: two-component sensor histidine kinase [K19621; EC 2.7.13.3]
- CYFUS_005423: two-component sensor histidine kinase [K19621; EC 2.7.13.3]
- CYFUS_006324: two-component sensor histidine kinase [K19621; EC 2.7.13.3]
- CYFUS_000135: sugar ABC transporter substrate-binding protein [K01991]
- CYFUS_002537: hypothetical protein [K01991]
- CYFUS_003674: capsule polysaccharide export protein [K01991]
- CYFUS_008274: hypothetical protein [K01991]
- CYFUS_008646: sugar ABC transporter substrate-binding protein [K01991]
- CYFUS_008647: Tyrosine-protein kinase Wzc [K16692; EC 2.7.10.3]
- CYFUS_001454: UDP-N-acetyl glucosamine 2-epimerase [K01791; EC 5.1.3.14]
- CYFUS_000205: hypothetical protein [K01179; EC 3.2.1.4]
- CYFUS_001603: endo-1,4-beta-xylanase [K01179; EC 3.2.1.4]
- CYFUS_004726: Endo-1,4-beta-xylanase A precursor [K01179; EC 3.2.1.4]
- CYFUS_005260: hypothetical protein [K01179; EC 3.2.1.4]
- CYFUS_007541: Endo-1,4-beta-xylanase A precursor [K01179; EC 3.2.1.4]
- CYFUS_008414: Endo-1,4-beta-xylanase A precursor [K01179; EC 3.2.1.4]
- CYFUS_008634: endoglucanase [K01179; EC 3.2.1.4]
- CYFUS_008670: glycosyl hydrolase family 5 [K01179; EC 3.2.1.4]
- CYFUS_009190: macromolecule metabolism protein [K01179; EC 3.2.1.4]
- CYFUS_009081: chitinase [K19668; EC 3.2.1.91]
- CYFUS_004628: hypothetical protein [K20976]
- CYFUS_008113: hypothetical protein [K20976]
